Purine catabolism in Enterobacter hormaechei ATCC 49162
Subsystem of AGORA2 Enterobacter hormaechei ATCC 49162, a genome-scale metabolic model of Enterobacter hormaechei ATCC 49162, version 2.01. It holds 16 reactions and 17 genes.

1. 5aizc decarboxylase (5AIZCDC), EC 4.1.1.21
   5-amino-1-(5-phospho-D-ribosyl)imidazole-4-carboxylate + H+ => 5-amino-1-(5-phospho-D-ribosyl)imidazole + CO2  (cytosol)
   Genes: (BH712_RS08705 and BH712_RS08700) or BH712_RS08705 or BH712_RS08700

2. 5-Hydroxyisourate amidohydrolase (5HISAH)
   5-Hydroxyisourate + H2O <=> 5-Hydroxy-2-oxo-4-ureido-2,5-dihydro-1H-imidazole-5-carboxylate + H+  (cytosol)
   Genes: BH712_RS05620 or I6L63_RS18885 [WP_006810336.1] or pyrC [WP_032673542.1]

3. Adenosine Deaminase (ADA), EC 3.5.4.4
   Adenosine + H2O + H+ => Inosine + Ammonium  (cytosol)
   Genes: BH712_RS03965 or add [WP_006808980.1]

4. Purine-Nucleoside Phosphorylase (Inosine) (PUNP5), EC 2.4.2.1, 2.4.2.15
   Inosine + phosphate <=> Hypoxanthine + alpha-D-Ribose 1-phosphate  (cytosol)
   Genes: BH712_RS11100 or deoD [WP_006810199.1]

5. Purine-Nucleoside Phosphorylase (Deoxyinosine) (PUNP6), EC 2.4.2.1, 2.4.2.4
   Deoxyinosine + phosphate <=> 2-Deoxy-D-ribose 1-phosphate + Hypoxanthine  (cytosol)
   Genes: BH712_RS11100 or deoD [WP_006810199.1]

6. Purine-Nucleoside Phosphorylase (Deoxyadenosine) (PUNP2), EC 2.4.2.1
   2-deoxyadenosine + phosphate <=> 2-Deoxy-D-ribose 1-phosphate + Adenine  (cytosol)
   Genes: BH712_RS11100 or deoD [WP_006810199.1]

7. Purine-Nucleoside Phosphorylase (Deoxyguanosine) (PUNP4), EC 2.4.2.1, 2.4.2.4
   Deoxyguanosine + phosphate <=> 2-Deoxy-D-ribose 1-phosphate + Guanine  (cytosol)
   Genes: BH712_RS11100 or deoD [WP_006810199.1]

8. Guanine Deaminase (GUAD), EC 3.5.4.3
   Guanine + H2O + H+ => Ammonium + Xanthine  (cytosol)
   Genes: BH712_RS03965 or add [WP_006808980.1]

9. Xanthine phosphoribosyltransferase, reversible (XPPTr), EC 2.4.2.22, 2.4.2.8
   Diphosphate + Xanthosine 5-phosphate <=> 5-Phospho-alpha-D-ribose 1-diphosphate + Xanthine  (cytosol)
   Genes: BH712_RS10400 or BH712_RS09865 or gpt [WP_003863205.1]

10. Purine-Nucleoside Phosphorylase (Guanosine) (PUNP3), EC 2.4.2.1, 2.4.2.15
   Guanosine + phosphate <=> Guanine + alpha-D-Ribose 1-phosphate  (cytosol)
   Genes: BH712_RS11100 or deoD [WP_006810199.1]

11. Purine nucleoside:orthophosphate ribosyltransferase (PNSDOPRT)
   Nebularine + phosphate <=> Purine + alpha-D-Ribose 1-phosphate  (cytosol)
   Genes: deoD [WP_006810199.1]

12. adenosine hydrolase (ADNUC), EC 3.2.2.8
   Adenosine + H2O => Adenine + D-ribose  (cytosol)
   Genes: BH712_RS07610

13. Allantoate amidinohydrolase (ALLTAH), EC 3.5.3.4
   allantoate + H2O <=> (-)-Ureidoglycolate + Urea  (cytosol)
   Genes: hutG [WP_006809542.1]

14. ureidoglycolate dehydrogenase (URDGLYCD), EC 1.1.1.154
   NAD+ + (-)-Ureidoglycolate => H+ + NADH + Oxalureate  (cytosol)
   Genes: I6L63_RS21765 [WP_006808772.1] or I6L63_RS21765 [WP_006808772.1]

15. (S)-urdglyc[c]:nad[c]P+ oxidoreductase (URDGLYCR), EC 1.1.1.154
   NADP+ + (-)-Ureidoglycolate <=> H+ + NADPH + Oxalureate  (cytosol)
   Genes: I6L63_RS21765 [WP_006808772.1] or I6L63_RS21765 [WP_006808772.1]

16. 5-Nucleotidase (IMP) (NTD11), EC 3.1.3.5, 3.1.3.99
   H2O + IMP => Inosine + phosphate  (cytosol)
   Genes: BH712_RS18235 or BH712_RS08790

Genes: BH712_RS08705, BH712_RS08700, BH712_RS05620, I6L63_RS18885, pyrC, BH712_RS03965, add, BH712_RS07610, hutG, BH712_RS18235, BH712_RS08790, deoD, BH712_RS11100, I6L63_RS21765, BH712_RS10400, BH712_RS09865, gpt